Threonine and Lysine Metabolism in Carnobacterium alterfunditum DSM 5972 pf4
Subsystem of EMBL GEMs Carnobacterium alterfunditum DSM 5972 pf4, a genome-scale metabolic model of Carnobacterium alterfunditum DSM 5972 pf4. It holds 14 reactions and 15 genes.
The model file names no subsystems; reactions are grouped by the subsystem or pathway that their identifiers have in BiGG, VMH, KEGG or MetaCyc, so a group may be only a fragment of its pathway.

- L-Aspartate + ATP ⇌ 4-Phospho-L-aspartate + ADP in the cytosol. Aspartate kinase (EC 2.7.2.4), encoded by WP_034545822.1 or WP_034548165.1.
- L-Aspartate 4-semialdehyde + NADP+ + Phosphate ⇌ 4-Phospho-L-aspartate + H+ + NADPH in the cytosol. Aspartate-semialdehyde dehydrogenase (EC 1.2.1.11), encoded by WP_034548429.1.
- L-Allo-threonine + NADP+ ⇌ L-2-Amino-3-oxobutanoate + H+ + NADPH in the cytosol. L-allo-threonine dehydrogenase (EC 1.1.1.381), encoded by WP_034546710.1.
- L-Homoserine + NADP+ ⇌ L-Aspartate 4-semialdehyde + H+ + NADPH in the cytosol. Homoserine dehydrogenase (NADPH) (EC 1.1.1.3), encoded by WP_034548157.1.
- L-Aspartate 4-semialdehyde + Pyruvate → 2,3-Dihydrodipicolinate + H+ + 2 H2O in the cytosol. Dihydrodipicolinate synthase, encoded by WP_034548430.1.
- 2,3-Dihydrodipicolinate + H+ + NADPH → NADP+ + 2,3,4,5-Tetrahydrodipicolinate in the cytosol. Dihydrodipicolinate reductase (NADPH) (EC 1.3.1.26), encoded by WP_034548541.1.
- H2O + Succinyl-CoA + 2,3,4,5-Tetrahydrodipicolinate → CoA + N-Succinyl-2-L-amino-6-oxoheptanedioate in the cytosol. Tetrahydrodipicolinate succinylase (EC 2.3.1.117), encoded by WP_034545380.1.
- 2-Oxoglutarate + N-Succinyl-LL-2,6-diaminoheptanedioate ⇌ L-Glutamate + N-Succinyl-2-L-amino-6-oxoheptanedioate in the cytosol. Succinyldiaminopimelate transaminase (EC 2.6.1.17), no gene assigned.
- ATP + L-Homoserine → ADP + H+ + O-Phospho-L-homoserine in the cytosol. Homoserine kinase (EC 2.7.1.39), encoded by WP_034548161.1.
- H2O + O-Phospho-L-homoserine → Phosphate + L-Threonine in the cytosol. Threonine synthase (EC 4.2.3.1), encoded by WP_034548158.1.
- H2O + N-Succinyl-LL-2,6-diaminoheptanedioate → LL-2,6-Diaminoheptanedioate + Succinate in the cytosol. Succinyl-diaminopimelate desuccinylase (EC 3.5.1.18), encoded by WP_034547388.1 or WP_034547745.1.
- LL-2,6-Diaminoheptanedioate ⇌ Meso-2,6-Diaminoheptanedioate in the cytosol. Diaminopimelate epimerase (EC 5.1.1.7), encoded by WP_034548226.1.
- Meso-2,6-Diaminoheptanedioate + H+ → CO2 + L-Lysine in the cytosol. Diaminopimelate decarboxylase (EC 4.1.1.20), encoded by WP_034548519.1.
- H+ + L-Lysine → 1,5-Diaminopentane + CO2 in the cytosol. Lysine decarboxylase (EC 4.1.1.18), encoded by WP_034547298.1.

Genes: WP_034548429.1, WP_034545822.1, WP_034548165.1, WP_034546710.1, WP_034548519.1, WP_034548226.1, WP_034548541.1, WP_034548430.1, WP_034548157.1, WP_034548161.1, WP_034547298.1, WP_034547388.1, WP_034547745.1, WP_034545380.1, WP_034548158.1